# Chlamydia crocodili 16-06

Carbohydrate-active enzymes of this genome, by CAZy family (locus or protein name [GenBank protein]).
Taxonomy ID: 2766982
Lineage: cellular organisms; Bacteria; Pseudomonadati; PVC group; Chlamydiota; Chlamydiia; Chlamydiales; Chlamydiaceae; Chlamydia/Chlamydophila group; Chlamydia
Glycoside Hydrolases (GH) in 5 proteins; GlycosylTransferases (GT) in 9 proteins; Carbohydrate Esterases (CE) in 1 proteins; Carbohydrate-Binding Modules (CBM) in 5 proteins

GH33
  SBV45_03365 [XPI23624.1]
GH77
  SBV45_04460 [XPI23823.1]
GH171
  SBV45_01665 [XPI24286.1]
GT5
  SBV45_02495 (GlgA) [XPI24436.1]
GT19
  SBV45_02670 (LpxB) [XPI23495.1]
GT28
  SBV45_02290 (MurG) [XPI24397.1]
GT30
  SBV45_03680 (WaaA) [XPI23680.1]
GT35
  SBV45_04365 [XPI23804.1]
GT44
  SBV45_03925 [XPI23721.1]
  SBV45_03930 [XPI23722.1]
GT119
  SBV45_02285 (FtsW) [XPI24396.1]
  SBV45_02085 [XPI24361.1]
CE11
  SBV45_01040 (LpxC) [XPI24177.1]
CBM48+GH13
  SBV45_00105 (GlgB) [XPI24005.1]
  SBV45_04705 [XPI23869.1]
CBM50
  SBV45_00725 [XPI24122.1]
  SBV45_01690 [XPI24290.1]
CBM50+CBM50
  SBV45_02280 [XPI24395.1]